Galactose metabolism in Exophiala oligosperma

Class: Carbohydrate metabolism. Proteins placed by automatic annotation (unreviewed entries).

Member: galactokinase (EC 2.7.1.6). Genes: PV06_02270 (A0A0D2DVI3)
  alpha-D-galactose + ATP = alpha-D-galactose 1-phosphate + ADP + H(+) [RHEA:13553]
Member: UDP-glucose--hexose-1-phosphate uridylyltransferase (EC 2.7.7.12). Genes: PV06_01072 (A0A0D2DZG8)
  alpha-D-galactose 1-phosphate + UDP-alpha-D-glucose = alpha-D-glucose 1-phosphate + UDP-alpha-D-galactose [RHEA:13989]
Member: UDP-glucose 4-epimerase (EC 5.1.3.2). Genes: PV06_08641 (A0A0D2BMV5)
  UDP-alpha-D-glucose = UDP-alpha-D-galactose [RHEA:22168]
